Isopentenyl diphosphate biosynthesis via DXP pathway in Plasticicumulans lactativorans

Class: Isoprenoid biosynthesis. Proteins placed by automatic annotation (unreviewed entries).

Sub-pathway: isopentenyl diphosphate from 1-deoxy-D-xylulose 5-phosphate
Step 1 of 6: 1-deoxy-D-xylulose-5-phosphate reductoisomerase (EC 1.1.1.267). Genes: dxr (EV699_10199, A0A4V2SDI8)
  2-C-methyl-D-erythritol 4-phosphate + NADP(+) = 1-deoxy-D-xylulose 5-phosphate + NADPH + H(+) [RHEA:13717]
Step 2 of 6: 2-C-methyl-D-erythritol 4-phosphate cytidylyltransferase (EC 2.7.7.60). Genes: ispD (EV699_1452, A0A4R2KS01)
  2-C-methyl-D-erythritol 4-phosphate + CTP + H(+) = 4-CDP-2-C-methyl-D-erythritol + diphosphate [RHEA:13429]
Step 3 of 6: 4-(cytidine 5'-diphospho)-2-C-methyl-D-erythritol kinase (EC 2.7.1.148). Genes: ispE (EV699_110177, A0A4R2L263)
  4-CDP-2-C-methyl-D-erythritol + ATP = 4-CDP-2-C-methyl-D-erythritol 2-phosphate + ADP + H(+) [RHEA:18437]
Step 4 of 6: 2-C-methyl-D-erythritol 2,4-cyclodiphosphate synthase (EC 4.6.1.12). Genes: ispF (EV699_1455, A0A4V2SBI1)
  4-CDP-2-C-methyl-D-erythritol 2-phosphate = 2-C-methyl-D-erythritol 2,4-cyclic diphosphate + CMP [RHEA:23864]
Step 5 of 6: (E)-4-hydroxy-3-methylbut-2-enyl-diphosphate synthase (flavodoxin) (EC 1.17.7.3). Genes: ispG (EV699_11773, A0A4R2L042)
  (2E)-4-hydroxy-3-methylbut-2-enyl diphosphate + oxidized [flavodoxin] + H2O + 2 H(+) = 2-C-methyl-D-erythritol 2,4-cyclic diphosphate + reduced [flavodoxin] [RHEA:43604]
Step 6 of 6: 4-hydroxy-3-methylbut-2-enyl diphosphate reductase (EC 1.17.7.4). Genes: ispH (EV699_11555, A0A4R2LBT4)
  isopentenyl diphosphate + 2 oxidized [2Fe-2S]-[ferredoxin] + H2O = (2E)-4-hydroxy-3-methylbut-2-enyl diphosphate + 2 reduced [2Fe-2S]-[ferredoxin] + 2 H(+) [RHEA:24488]
  dimethylallyl diphosphate + 2 oxidized [2Fe-2S]-[ferredoxin] + H2O = (2E)-4-hydroxy-3-methylbut-2-enyl diphosphate + 2 reduced [2Fe-2S]-[ferredoxin] + 2 H(+) [RHEA:24825]
